Organism: Streptomyces chromofuscus. Proteins placed by automatic annotation (unreviewed entries).

Member: phenylacetate--CoA ligase (EC 6.2.1.30). Genes: paaF (IPT68_03335, A0A7M2TA77)
  2-phenylacetate + ATP + CoA = phenylacetyl-CoA + AMP + diphosphate [RHEA:20956]

Pathway: phenylacetate degradation (aromatic compound metabolism) in Streptomyces chromofuscus.
